D-alanine biosynthesis in Pseudomonas syringae pv. coryli

Class: Amino-acid biosynthesis. Proteins placed by automatic annotation (unreviewed entries).

Sub-pathway: D-alanine from L-alanine
Step 1 of 1: alanine racemase (EC 5.1.1.1). Genes: ALO75_04048 (A0A0N8R6R2)
  L-alanine = D-alanine [RHEA:20249]
